Drug metabolism - other enzymes in unclassified Lachnospiraceae (metagenomic species pangenome msp_0332)
Subsystem of Gut microbiome atlas model msp_0332, a genome-scale metabolic model of unclassified Lachnospiraceae (metagenomic species pangenome msp_0332). It holds 9 reactions.
The model file names no subsystems; reactions are grouped by the subsystem or pathway that their identifiers have in BiGG, VMH, KEGG or MetaCyc, so a group may be only a fragment of its pathway.

reaction | equation | compartment | EC | gene rule | PMID
5-fluorouridine:phosphate alpha-D-ribosyltransferase | Ribose 1-phosphate + 5-FU ⇌ Phosphate + H+ + 5-Fluorouridine | cytosol | 2.4.2.3 | - | -
ATP:5-fluorouridine 5'-phosphotransferase | ATP + 5-Fluorouridine ⇌ ADP + 5-Fluorouridine monophosphate | cytosol | 2.7.1.48 | - | -
5-fluorouridine monophosphate:diphosphate | PRPP + 5-FU → PPi + 5-Fluorouridine monophosphate | cytosol | 2.4.2.10 | - | -
6-thioinosine 5'-monophosphate:diphosphate | PRPP + Mercaptopurine ⇌ PPi + 6-Thioinosine 5'-monophosphate | cytosol | 2.4.2.8 | - | -
6-thioinosine 5'-monophosphate:NAD+ oxidoreductase | H2O + NAD + 6-Thioinosine 5'-monophosphate ⇌ NADH + H+ + 6-Thioxanthine 5'-monophosphate | cytosol | 1.1.1.205 | - | -
6-methylthiopurine 5'-monophosphate ribonucleotide:diphosphate | PRPP + 6-Methylmercaptopurine → PPi + 6-Methylthioinosine-5'-monophosphate | cytosol | 2.4.2.8 | - | -
6-thioguanosine monophosphate:diphosphate | PRPP + Thioguanine ⇌ PPi + 6-Thioguanosine monophosphate | cytosol | 2.4.2.8 | - | -
6-thioxanthine 5'-monophosphate:L-glutamine amido-ligase | PPi + AMP + L-Glutamate + H+ + 6-Thioguanosine monophosphate → H2O + ATP + L-Glutamine + 6-Thioxanthine 5'-monophosphate | cytosol | 6.3.5.2 | - | -
SN38 glucuronide glucuronosohydrolase | H2O + SN-38G → Glucuronate + SN-38 | cytosol | 3.2.1.31 | - | -